Cytoskeleton > cytoskeleton-nucleoskeleton linking > SUN-WIP cytoskeleton-nucleoskeleton-linker complex > Cter-SUN inner nuclear envelope component
Ostreococcus lucimarinus, MapMan bin assignment (Mercator4 X4, Ensembl Plants 39)

Identifier: 20.4.1.1
Parent bin: Cytoskeleton > cytoskeleton-nucleoskeleton linking > SUN-WIP cytoskeleton-nucleoskeleton-linker complex

Genes assigned to this bin (1):
- OSTLU_24577 (hypothetical protein)
